# Glyoxylate and dicarboxylate metabolism - Peptoniphilus genitalis
KEGG pathway pgk00630
Organism: Peptoniphilus genitalis (Prokaryotes > Bacteria > other Bacillota > Peptoniphilus)
Genes are placed on KEGG's reference pathway by orthology. The organism may not use every step.
Only part of this genome's gene assignments is listed here.
Class: Metabolism > Carbohydrate metabolism

## Reactions
- 2-Phosphoglycolate => Glycolate. 2-Phosphoglycolate + H2O <=> Glycolate + Orthophosphate (R01334, EC 3.1.3.18). Catalysed by phosphoglycolate phosphatase: M9426_02510.
- (R,R)-Tartaric acid <=> Oxaloacetate. (R,R)-Tartaric acid <=> Oxaloacetate + H2O (R00339, EC 4.2.1.32). Catalysed by L(+)-tartrate dehydratase alpha subunit: ttdA (M9426_04965); L(+)-tartrate dehydratase beta subunit: ttdB (M9426_04970).
